Pathway: Nitrogen metabolism - Alicyclobacillus mengziensis
KEGG pathway afx00910
Organism: Alicyclobacillus mengziensis (Prokaryotes > Bacteria > Bacilli > Alicyclobacillus)
Derived from the reference map by orthology, which does not show that the pathway is active here.
Class: Metabolism > Energy metabolism

[Dissimilatory nitrate reduction, nitrate => ammonia (module M00530, partly present)]
1) Nitrate => Nitrite. Nitrite + Acceptor + H2O <=> Nitrate + Reduced acceptor (R00798, EC 1.7.99.-). Catalysed by nitrate reductase / nitrite oxidoreductase, alpha subunit: JZ786_13485, JZ786_13520; nitrate reductase / nitrite oxidoreductase, beta subunit: narH (JZ786_13490), narH (JZ786_13525); nitrate reductase gamma subunit: narI (JZ786_13500), narI (JZ786_13535). Alternatively: Nitrate + Hydroquinone <=> Nitrite + Quinone + H2O (R09497, EC 1.7.5.1). Catalysed by nitrate reductase / nitrite oxidoreductase, alpha subunit: JZ786_13485, JZ786_13520; nitrate reductase / nitrite oxidoreductase, beta subunit: narH; nitrate reductase gamma subunit: narI.
2) Nitrite => Ammonia. Reaction R00787 or R05712. No gene is listed for this step.

[Further reactions]
* Ammonia => L-Glutamine. ATP + L-Glutamate + Ammonia <=> ADP + Orthophosphate + L-Glutamine (R00253, EC 6.3.1.2). Catalysed by glutamine synthetase: glnA (JZ786_08220), glnA (JZ786_13090), JZ786_21060.
* L-Glutamate <=> Ammonia. L-Glutamate + NAD+ + H2O <=> 2-Oxoglutarate + Ammonia + NADH + H+ (R00243, EC 1.4.1.2). Catalysed by glutamate dehydrogenase: JZ786_11675, JZ786_14465, JZ786_18840.
* L-Glutamate <=> Ammonia. L-Glutamate + NADP+ + H2O <=> 2-Oxoglutarate + Ammonia + NADPH + H+ (R00248, EC 1.4.1.13). Catalysed by glutamate synthase (NADPH) large chain: JZ786_11315.
* L-Glutamine => L-Glutamate. 2 L-Glutamate + NADP+ <=> L-Glutamine + 2-Oxoglutarate + NADPH + H+ (R00114, EC 1.4.1.13). Catalysed by glutamate synthase (NADPH) large chain: JZ786_11315.
* CO2 => HCO3-. HCO3- + H+ <=> CO2 + H2O (R10092, EC 4.2.1.1). Catalysed by carbonic anhydrase: JZ786_08190.
* 2-Nitropropane => Nitrite. Ethylnitronate + Oxygen + Reduced FMN <=> Acetaldehyde + Nitrite + FMN + H2O (R00025, EC 1.13.12.16). Catalysed by nitronate monooxygenase: JZ786_01455.
* Formamide => Ammonia + Formate. Formamide + H2O <=> Formate + Ammonia (R00524, EC 3.5.1.49). Catalysed by formamidase: JZ786_13325.
